KBase model GCF_000739065.1: Nicotinate and nicotinamide metabolism
Organism: Methanocaldococcus bathoardescens
10 reactions and 6 genes.
The model file names no subsystems; reactions are grouped by the subsystem or pathway that their identifiers have in BiGG, VMH, KEGG or MetaCyc, so a group may be only a fragment of its pathway.

- NAD + L-Aspartate -> NADH + 2 H+ + Iminoaspartate in the cytosol. L-aspartate:NAD+ oxidoreductase (deaminating) (EC 1.4.1.21), encoded by JH146_RS05055.
- Glycerone-phosphate + Iminoaspartate -> 2 H2O + Phosphate + Quinolinate in the cytosol. glycerone phosphate:iminosuccinate alkyltransferase (cyclizing) (EC 2.5.1.72), encoded by nadA [JH146_RS06795].
- H+ + PRPP + Quinolinate -> CO2 + PPi + Nicotinate ribonucleotide in the cytosol. Nicotinate-nucleotide:pyrophosphate phosphoribosyltransferase (carboxylating) (EC 2.4.2.19), encoded by nadC [JH146_RS07250].
- NH3 + Nicotinate ribonucleotide -> H2O + Nicotinamide ribonucleotide in the cytosol. Nicotinamide-D-ribonucleotide amidohydrolase (EC 3.5.1.42), no gene assigned.
- ATP + Nicotinamide ribonucleotide <-> NAD + PPi in the cytosol. ATP:nicotinamide-nucleotide adenylyltransferase (EC 2.7.7.1, 2.7.7.18), encoded by JH146_RS00965.
- NADP + L-Aspartate -> NADPH + 2 H+ + Iminoaspartate in the cytosol. L-aspartate:NADP+ oxidoreductase (deaminating) (EC 1.4.1.21), encoded by JH146_RS05055.
- ATP + NAD <-> NADP + ADP + H+ in the cytosol. ATP:NAD+ 2'-phosphotransferase (EC 2.7.1.23), encoded by JH146_RS05040.
- ATP + NH3 + Deamido-NAD -> NAD + PPi + AMP + 2 H+ in the cytosol. deamido-NAD+:ammonia ligase (AMP-forming) (EC 6.3.1.5, 6.3.5.1), encoded by JH146_RS01245.
- NH3 + Niacin -> H2O + Nicotinamide in the cytosol. Nicotinamide amidohydrolase (EC 3.5.1.19, 3.5.1.4), no gene assigned.
- H+ + Nicotinamide + ADPribose -> H2O + NAD in the cytosol. NAD+ glycohydrolase (EC 3.2.2.5, 3.2.2.6), no gene assigned.

Genes: nadA, JH146_RS05055, nadC, JH146_RS00965, JH146_RS05040, JH146_RS01245